One subsystem of AGORA2 Flavonifractor plautii YL31, a genome-scale metabolic model of Flavonifractor plautii YL31, version 2.01: 8 reactions and 10 genes.

1. acetyl-CoA C-acyltransferase (butanoyl-CoA) (r), EC 2.3.1.16
   Acetyl-CoA + Butanoyl-CoA <=> 3-Oxohexanoyl-CoA + CoA  (cytosol)
   Genes: (Flavonifractor_plautii_YL31__.RAST.CDS.853 or Flavonifractor_plautii_YL31__.RAST.CDS.110 or Flavonifractor_plautii_YL31__.RAST.CDS.134 or Flavonifractor_plautii_YL31__.RAST.CDS.64 or Flavonifractor_plautii_YL31__.RAST.CDS.3506 or Flavonifractor_plautii_YL31__.RAST.CDS.533 or Flavonifractor_plautii_YL31__.RAST.CDS.2991) or (Flavonifractor_plautii_YL31__.RAST.CDS.64 or Flavonifractor_plautii_YL31__.RAST.CDS.3506 or Flavonifractor_plautii_YL31__.RAST.CDS.533 or Flavonifractor_plautii_YL31__.RAST.CDS.2991 or Flavonifractor_plautii_YL31__.RAST.CDS.853 or Flavonifractor_plautii_YL31__.RAST.CDS.134 or Flavonifractor_plautii_YL31__.RAST.CDS.110)

2. acetyl-CoA C-acyltransferase (hexanoyl-CoA) (r), EC 2.3.1.16
   Acetyl-CoA + Hexanoyl-CoA (n-C6:0CoA) <=> 3-Oxooctanoyl-CoA + CoA  (cytosol)
   Genes: Flavonifractor_plautii_YL31__.RAST.CDS.853 or Flavonifractor_plautii_YL31__.RAST.CDS.110 or Flavonifractor_plautii_YL31__.RAST.CDS.134 or Flavonifractor_plautii_YL31__.RAST.CDS.533 or Flavonifractor_plautii_YL31__.RAST.CDS.2991 or Flavonifractor_plautii_YL31__.RAST.CDS.3506 or Flavonifractor_plautii_YL31__.RAST.CDS.64

3. acetyl-CoA C-acyltransferase (octanoyl-CoA) (r), EC 2.3.1.16
   Acetyl-CoA + Octanoyl-CoA (n-C8:0CoA) <=> 3-Oxodecanoyl-CoA + CoA  (cytosol)
   Genes: Flavonifractor_plautii_YL31__.RAST.CDS.110 or Flavonifractor_plautii_YL31__.RAST.CDS.853 or Flavonifractor_plautii_YL31__.RAST.CDS.134 or Flavonifractor_plautii_YL31__.RAST.CDS.3506 or Flavonifractor_plautii_YL31__.RAST.CDS.64 or Flavonifractor_plautii_YL31__.RAST.CDS.2991 or Flavonifractor_plautii_YL31__.RAST.CDS.533

4. acetyl-CoA C-acyltransferase (decanoyl-CoA) (r), EC 2.3.1.16
   Acetyl-CoA + Decanoyl-CoA (n-C10:0CoA) <=> 3-Oxododecanoyl-CoA + CoA  (cytosol)
   Genes: Flavonifractor_plautii_YL31__.RAST.CDS.64 or Flavonifractor_plautii_YL31__.RAST.CDS.3506 or Flavonifractor_plautii_YL31__.RAST.CDS.2991 or Flavonifractor_plautii_YL31__.RAST.CDS.533 or Flavonifractor_plautii_YL31__.RAST.CDS.110 or Flavonifractor_plautii_YL31__.RAST.CDS.853 or Flavonifractor_plautii_YL31__.RAST.CDS.134

5. acetyl-CoA C-acyltransferase (dodecanoyl-CoA) (r), EC 2.3.1.16
   Acetyl-CoA + Dodecanoyl-CoA (n-C12:0CoA) <=> 3-Oxotetradecanoyl-CoA + CoA  (cytosol)
   Genes: Flavonifractor_plautii_YL31__.RAST.CDS.853 or Flavonifractor_plautii_YL31__.RAST.CDS.110 or Flavonifractor_plautii_YL31__.RAST.CDS.134 or Flavonifractor_plautii_YL31__.RAST.CDS.64 or Flavonifractor_plautii_YL31__.RAST.CDS.3506 or Flavonifractor_plautii_YL31__.RAST.CDS.533 or Flavonifractor_plautii_YL31__.RAST.CDS.2991

6. acetyl-CoA C-acyltransferase (tetradecanoyl-CoA) (r), EC 2.3.1.16
   Acetyl-CoA + Tetradecanoyl-CoA (n-C14:0CoA) <=> 3-oxopalmitoyl-CoA(4-) + CoA  (cytosol)
   Genes: Flavonifractor_plautii_YL31__.RAST.CDS.533 or Flavonifractor_plautii_YL31__.RAST.CDS.2991 or Flavonifractor_plautii_YL31__.RAST.CDS.64 or Flavonifractor_plautii_YL31__.RAST.CDS.3506 or Flavonifractor_plautii_YL31__.RAST.CDS.110 or Flavonifractor_plautii_YL31__.RAST.CDS.853 or Flavonifractor_plautii_YL31__.RAST.CDS.134

7. Acetyl Coenzyme A Acp Transacylase, EC 2.3.1.38
   acyl carrier protein + Acetyl-CoA <=> Acetyl-ACP + CoA  (cytosol)
   Genes: Flavonifractor_plautii_YL31__.RAST.CDS.2588 and Flavonifractor_plautii_YL31__.RAST.CDS.2592

8. Malonyl Coenzyme A-Acp Transacylase, EC 2.3.1.85
   acyl carrier protein + Malonyl-CoA <=> CoA + Malonyl-[acyl-carrier protein]  (cytosol)
   Genes: Flavonifractor_plautii_YL31__.RAST.CDS.2590

Genes: Flavonifractor_plautii_YL31__.RAST.CDS.853, Flavonifractor_plautii_YL31__.RAST.CDS.110, Flavonifractor_plautii_YL31__.RAST.CDS.134, Flavonifractor_plautii_YL31__.RAST.CDS.64, Flavonifractor_plautii_YL31__.RAST.CDS.3506, Flavonifractor_plautii_YL31__.RAST.CDS.533, Flavonifractor_plautii_YL31__.RAST.CDS.2991, Flavonifractor_plautii_YL31__.RAST.CDS.2588, Flavonifractor_plautii_YL31__.RAST.CDS.2592, Flavonifractor_plautii_YL31__.RAST.CDS.2590

Subsystem: Fatty acid oxidation